MapMan bin: Protein modification > lipidation > glycophosphatidylinositol (GPI) anchor addition > GPI transamidase complex > component PIG-T
Species: Lolium perenne
Database: MapMan bin assignment (PLAZA 5.0)
Identifier: 18.3.4.2.3
Parent bin: Protein modification > lipidation > glycophosphatidylinositol (GPI) anchor addition > GPI transamidase complex

Genes assigned to this bin (1):
- V3.Lp_chr6_0G18828
